Organism: Sphingomonas changnyeongensis. Proteins placed by automatic annotation (unreviewed entries).

Sub-pathway: FAD from FMN
Step 1 of 1: FAD synthase (EC 2.7.7.2); riboflavin kinase (EC 2.7.1.26). Genes: GVO57_01925 (A0A7Z2NV45)
  FMN + ATP + H(+) = FAD + diphosphate [RHEA:17237]
  riboflavin + ATP = FMN + ADP + H(+) [RHEA:14357]

Pathway: FAD biosynthesis (cofactor biosynthesis) in Sphingomonas changnyeongensis.
